Organism: Streptomyces roseochromogenus subsp. oscitans DS 12.976. Proteins placed by automatic annotation (unreviewed entries).

Member: apolipoprotein N-acyltransferase (EC 2.3.1.269). Genes: lnt (M878_40140, V6JM73), lnt (M878_38210, V6JM85)
  N-terminal S-1,2-diacyl-sn-glyceryl-L-cysteinyl-[lipoprotein] + a glycerophospholipid = N-acyl-S-1,2-diacyl-sn-glyceryl-L-cysteinyl-[lipoprotein] + a 2-acyl-sn-glycero-3-phospholipid + H(+) [RHEA:48228]

Pathway: lipoprotein biosynthesis (N-acyl transfer) (protein modification) in Streptomyces roseochromogenus subsp. oscitans DS 12.976.
